Organism: Lachnoanaerobaculum saburreum F0468. Proteins placed by automatic annotation (unreviewed entries).

Member: glycerol-3-phosphate dehydrogenase [NAD(P)(+)] (EC 1.1.1.94); glycerol-3-phosphate dehydrogenase (NAD(+)) (EC 1.1.1.8). Genes: gpsA (HMPREF9970_0630, I0RB07)
  sn-glycerol 3-phosphate + NAD(+) = dihydroxyacetone phosphate + NADH + H(+) [RHEA:11092]
  sn-glycerol 3-phosphate + NADP(+) = dihydroxyacetone phosphate + NADPH + H(+) [RHEA:11096]

Pathway: glycerophospholipid metabolism (membrane lipid metabolism) in Lachnoanaerobaculum saburreum F0468.
